A KEGG organism pathway
Organism: Naasia aerilata (Prokaryotes > Bacteria > Actinomycetota > Naasia)
Projected from a reference pathway through KEGG orthologs, so not all of it need apply to this organism.
Only part of this genome's gene assignments is listed here.

## Reactions
1-Hydroxymethylnaphthalene => 1-Naphthaldehyde. 1-Hydroxymethylnaphthalene + NAD+ <=> 1-Naphthaldehyde + NADH + H+ (R06917, EC 1.1.1.1). Catalysed by S-(hydroxymethyl)glutathione dehydrogenase / alcohol dehydrogenase: GCM126_26420.
(2-Naphthyl)methanol => 2-Naphthaldehyde. (2-Naphthyl)methanol + NAD+ <=> 2-Naphthaldehyde + NADH + H+ (R06927, EC 1.1.1.1). Catalysed by S-(hydroxymethyl)glutathione dehydrogenase / alcohol dehydrogenase: GCM126_26420.

The pathway described above: Naphthalene degradation - Naasia aerilata
KEGG pathway naei00626
Class: Metabolism > Xenobiotics biodegradation and metabolism
